# Phytohormone action > ethylene > biosynthesis

Organism: Zoysia japonica ssp. nagirizaki
Source: MapMan bin assignment (PLAZA 5.0)

Phytohormone action > ethylene > biosynthesis > 1-aminocyclopropane-1-carboxylate (ACC) synthase (6):
- Zjn_sc00004.1.g07890.1.am.mk
- Zjn_sc00005.1.g03460.1.sm.mkhc
- Zjn_sc00011.1.g07250.1.sm.mkhc
- Zjn_sc00013.1.g03030.1.am.mk
- Zjn_sc00014.1.g02710.1.am.mk
- Zjn_sc00024.1.g02950.1.am.mk

Phytohormone action > ethylene > biosynthesis > 1-aminocyclopropane-1-carboxylate (ACC) oxidase (5):
Zjn_sc00021.1.g02000.1.sm.mkhc, Zjn_sc00039.1.g01520.1.am.mkhc, Zjn_sc00066.1.g03340.1.sm.mkhc, Zjn_sc00140.1.g00230.1.am.mk, Zjn_sc00166.1.g00310.1.am.mkhc

Phytohormone action > ethylene > biosynthesis > regulatory substrate adaptor of CUL3-BTB E3 ubiquitin ligase (ETO) (4):
- Zjn_sc00003.1.g03610.1.am.mk
- Zjn_sc00051.1.g01190.1.sm.mkhc
- Zjn_sc00080.1.g00250.1.sm.mkhc
- Zjn_sc00096.1.g02320.1.sm.mkhc

Identifier: 11.5.1
Parent bin: Phytohormone action > ethylene
Child terms with annotated genes: Phytohormone action > ethylene > biosynthesis > 1-aminocyclopropane-1-carboxylate (ACC) synthase (6); Phytohormone action > ethylene > biosynthesis > 1-aminocyclopropane-1-carboxylate (ACC) oxidase (5); Phytohormone action > ethylene > biosynthesis > regulatory substrate adaptor of CUL3-BTB E3 ubiquitin ligase (ETO) (4)
